Carbohydrate-active enzymes of one genome, by CAZy family (locus or protein name [GenBank protein]).
Glycoside Hydrolases (GH) in 106 proteins; GlycosylTransferases (GT) in 92 proteins; Polysaccharide Lyases (PL) in 10 proteins; Carbohydrate Esterases (CE) in 10 proteins; Carbohydrate-Binding Modules (CBM) in 30 proteins

GH1
  VYL95_18915 [XTV67759.1]
  VYL94_18910 [XTV63837.1]
  VYL94_20000 [XTV64046.1]
  VYL95_20005 [XTV67968.1]
GH2
  VYL94_15810 [XTV63256.1]
  VYL95_01255 [XTV68237.1]
  VYL95_15815 [XTV67178.1]
  VYL94_01255 [XTV64315.1]
GH3
  VYL95_07770 (NagZ) [XTV69935.1]
  VYL94_00500 [XTV65967.1]
  VYL95_02440 [XTV68460.1]
  VYL94_07765 (NagZ) [XTV66014.1]
  VYL95_00500 [XTV69888.1]
  VYL94_02440 [XTV64538.1]
  VYL95_18905 [XTV67757.1]
  VYL94_18900 [XTV63835.1]
GH13
  VYL94_11990 (GtfA) [XTV62525.1]
  VYL94_10550 [XTV62244.1]
  VYL95_09540 [XTV69782.1]
  VYL94_09540 [XTV66022.1]
  VYL95_09545 [XTV69943.1]
  VYL94_09535 [XTV65860.1]
  VYL94_12605 [XTV62645.1]
  VYL94_09550 [XTV65862.1]
  VYL95_18470 [XTV67674.1]
  VYL95_09555 [XTV69784.1]
  VYL95_10555 [XTV66166.1]
  VYL94_18465 [XTV63752.1]
  VYL95_11995 (GtfA) [XTV66447.1]
  VYL95_12610 [XTV66567.1]
GH16
  VYL95_12300 [XTV66505.1]
  VYL95_12305 [XTV66506.1]
  VYL94_18880 [XTV63831.1]
  VYL95_16690 [XTV67340.1]
  VYL94_12295 [XTV62583.1]
  VYL95_16675 [XTV67337.1]
  VYL94_12300 [XTV62584.1]
  VYL94_16685 [XTV63418.1]
  VYL95_18885 [XTV67753.1]
  VYL94_16670 [XTV63415.1]
GH16+CBM101+CBM16
  VYL95_12380 [XTV66521.1]
  VYL94_12375 [XTV62599.1]
GH23
  VYL95_02635 [XTV68499.1]
  VYL94_02635 [XTV64577.1]
  VYL94_04620 (MltF) [XTV64958.1]
  VYL95_04620 (MltF) [XTV68880.1]
GH23+CBM50+CBM50+CBM50
  VYL95_11940 [XTV66436.1]
  VYL94_11935 [XTV62514.1]
GH31
  VYL95_18865 [XTV67749.1]
  VYL95_19485 [XTV67867.1]
  VYL94_19480 [XTV63945.1]
  VYL94_18860 [XTV63827.1]
GH32
  VYL95_00415 [XTV68074.1]
  VYL94_00415 [XTV64152.1]
GH36
  VYL95_01065 [XTV68200.1]
  VYL94_01065 [XTV64278.1]
GH47
  VYL95_15865 [XTV67188.1]
  VYL94_15860 [XTV63266.1]
GH50
  VYL95_16700 [XTV67342.1]
  VYL95_16685 [XTV67339.1]
  VYL94_16680 [XTV63417.1]
  VYL94_16695 [XTV63420.1]
GH63
  VYL94_15405 [XTV63181.1]
  VYL95_15410 [XTV67103.1]
GH73
  VYL95_04760 (FlgJ) [XTV68907.1]
  VYL94_04760 (FlgJ) [XTV64985.1]
GH77
  VYL94_11660 (MalQ) [XTV62461.1]
  VYL95_11665 (MalQ) [XTV66383.1]
GH82
  VYL94_12340 [XTV62592.1]
  VYL95_12345 [XTV66514.1]
GH85
  VYL95_15820 [XTV67179.1]
  VYL94_15815 [XTV63257.1]
GH92
  VYL94_15855 [XTV63265.1]
  VYL94_15835 [XTV63261.1]
  VYL94_15850 [XTV63264.1]
  VYL95_15860 [XTV67187.1]
  VYL95_15805 [XTV67176.1]
  VYL95_15855 [XTV67186.1]
  VYL94_15800 [XTV63254.1]
  VYL95_15840 [XTV67183.1]
GH103
  VYL95_12545 [XTV66554.1]
  VYL95_01820 [XTV68342.1]
  VYL94_12540 [XTV62632.1]
  VYL94_01820 [XTV64420.1]
GH117
  VYL94_16745 [XTV63430.1]
  VYL95_16750 [XTV67352.1]
GH127
  VYL94_12370 [XTV62598.1]
  VYL95_12375 [XTV66520.1]
GH167
  VYL95_12425 [XTV66530.1]
  VYL94_12420 [XTV62608.1]
GH171
  VYL94_02450 [XTV64540.1]
  VYL95_02450 [XTV68462.1]
GH186
  VYL94_19605 [XTV63970.1]
  VYL95_19610 [XTV67892.1]
GHnc
  VYL94_05555 [XTV65131.1]
  VYL95_10140 [XTV66090.1]
  VYL94_10135 [XTV62168.1]
  VYL95_05555 [XTV69053.1]
GT1
  VYL94_00925 [XTV64250.1]
  VYL95_00925 [XTV68172.1]
GT2
  VYL95_03560 [XTV68676.1]
  VYL95_13755 [XTV66779.1]
  VYL94_12665 [XTV62657.1]
  VYL95_13830 [XTV66794.1]
  VYL94_17630 [XTV63592.1]
  VYL94_12675 [XTV62659.1]
  VYL95_04400 [XTV68837.1]
  VYL95_07665 [XTV69429.1]
  VYL95_17585 [XTV67504.1]
  VYL94_17580 [XTV63582.1]
  VYL95_04405 [XTV68838.1]
  VYL95_07670 [XTV69430.1]
  VYL95_19605 (MdoH) [XTV67891.1]
  VYL95_04820 [XTV68919.1]
  VYL95_17675 [XTV69983.1]
  VYL95_17670 [XTV67520.1]
  VYL94_12650 [XTV62654.1]
  VYL94_07660 [XTV65507.1]
  VYL94_04825 [XTV64998.1]
  VYL94_19600 (MdoH) [XTV63969.1]
  VYL94_17670 [XTV66062.1]
  VYL94_17665 [XTV63598.1]
  VYL94_04405 [XTV64916.1]
  VYL94_07650 [XTV65505.1]
  VYL95_07655 [XTV69427.1]
  VYL95_04825 [XTV68920.1]
  VYL94_03560 [XTV64754.1]
  VYL94_07665 [XTV65508.1]
  VYL94_13750 [XTV62857.1]
  VYL94_04400 [XTV64915.1]
  VYL94_04820 [XTV64997.1]
  VYL95_13825 [XTV66793.1]
  VYL95_12670 [XTV66579.1]
  VYL94_13825 [XTV62872.1]
  VYL95_12680 [XTV66581.1]
  VYL95_12655 [XTV66576.1]
  VYL95_17635 [XTV67514.1]
  VYL94_13820 [XTV62871.1]
GT2+GT4
  VYL95_17630 [XTV67513.1]
  VYL94_17625 [XTV63591.1]
GT4
  VYL95_13745 [XTV66777.1]
  VYL94_07645 [XTV65504.1]
  VYL95_13785 [XTV66785.1]
  VYL94_04850 [XTV65003.1]
  VYL94_13775 [XTV62862.1]
  VYL94_13755 [XTV62858.1]
  VYL95_04850 [XTV68925.1]
  VYL95_15310 [XTV67085.1]
  VYL95_13780 [XTV66784.1]
  VYL94_01755 [XTV64407.1]
  VYL95_07650 [XTV69426.1]
  VYL95_13760 [XTV66780.1]
  VYL94_13780 [XTV62863.1]
  VYL94_15305 [XTV63163.1]
  VYL94_13740 [XTV62855.1]
  VYL95_01755 [XTV68329.1]
GT5
  VYL95_01270 (GlgA) [XTV68240.1]
  VYL94_01270 (GlgA) [XTV64318.1]
GT8
  VYL95_17650 [XTV67517.1]
  VYL94_17645 [XTV63595.1]
GT9
  VYL94_01760 (fragment) [XTV64408.1]
GT19
  VYL94_04570 (LpxB) [XTV64949.1]
  VYL95_04570 (LpxB) [XTV68871.1]
GT26
  VYL95_07660 [XTV69428.1]
  VYL94_07655 [XTV65506.1]
GT28
  VYL94_14830 (MurG) [XTV63068.1]
  VYL95_14835 (MurG) [XTV66990.1]
GT30
  VYL94_01765 [XTV64409.1]
  VYL95_01765 [XTV68331.1]
GT35
  VYL94_07225 [XTV65425.1]
  VYL95_07230 [XTV69347.1]
GT51
  VYL94_01825 (MrcB) [XTV64421.1]
  VYL94_02025 [XTV64461.1]
  VYL95_01825 (MrcB) [XTV68343.1]
  VYL95_02025 [XTV68383.1]
GT81
  VYL95_10550 [XTV66165.1]
  VYL94_10545 [XTV62243.1]
GT119
  VYL94_14835 (FtsW) [XTV63069.1]
  VYL95_08910 (RodA) [XTV69660.1]
  VYL95_14840 (FtsW) [XTV66991.1]
  VYL94_08905 (RodA) [XTV65738.1]
GTnc
  VYL94_04890 (PseG) (fragment) [XTV65011.1]
  VYL95_07830 [XTV69460.1]
  VYL95_04890 (PseG) (fragment) [XTV68933.1]
  VYL94_11750 [XTV62478.1]
  VYL94_07825 [XTV65538.1]
  VYL94_07675 [XTV65510.1]
  VYL95_11755 [XTV66400.1]
PL6
  VYL94_16465 [XTV63382.1]
  VYL94_16105 [XTV63313.1]
  VYL95_14975 [XTV67018.1]
  VYL95_16110 [XTV67235.1]
  VYL95_16470 [XTV67304.1]
  VYL94_14970 [XTV63096.1]
PL7
  VYL94_16130 [XTV63318.1]
  VYL95_16135 [XTV67240.1]
PL17
  VYL95_16155 [XTV67244.1]
  VYL94_16150 [XTV63322.1]
CE4
  VYL94_07425 (PuuE) [XTV65463.1]
  VYL95_07430 (PuuE) [XTV69385.1]
CE9
  VYL95_14580 (NagA) [XTV66941.1]
  VYL95_15875 (NagA) [XTV67190.1]
  VYL94_15870 (NagA) [XTV63268.1]
  VYL94_14575 (NagA) [XTV63019.1]
CE11
  VYL94_14800 (LpxC) [XTV63062.1]
  VYL95_14805 (LpxC) [XTV66984.1]
CEnc
  VYL94_09485 [XTV65851.1]
  VYL95_09490 [XTV69773.1]
CBM41+CBM48+GH13
  VYL94_09515 [XTV66021.1]
  VYL95_09520 [XTV69942.1]
CBM48+GH13
  VYL94_15930 [XTV63280.1]
  VYL95_11655 (GlgX) [XTV66381.1]
  VYL94_11655 (GlgB) [XTV62460.1]
  VYL95_15935 [XTV67202.1]
  VYL95_11660 (GlgB) [XTV66382.1]
  VYL94_11650 (GlgX) [XTV62459.1]
CBM50
  VYL95_00120 [XTV68021.1]
  VYL94_18650 [XTV63786.1]
  VYL94_00120 [XTV64099.1]
  VYL95_02705 [XTV68511.1]
  VYL94_02705 [XTV64589.1]
  VYL95_18655 [XTV67708.1]
CBM101
  VYL94_16720 [XTV63425.1]
  VYL95_16725 [XTV67347.1]
CBMnc
  VYL95_19450 [XTV67861.1]
  VYL94_19445 [XTV63939.1]
CBMnc+CBM32+CBMnc+CBMnc
  VYL95_15825 [XTV67180.1]
  VYL94_15820 [XTV63258.1]

Together, these records describe Alteromonas sp. 4B03.